Organism: Roseovarius tolerans. Proteins placed by automatic annotation (unreviewed entries).

Member: tRNA (guanine(46)-N(7))-methyltransferase (EC 2.1.1.33). Genes: trmB (ROTO_17760, A0A0L6CVH5)
  guanosine(46) in tRNA + S-adenosyl-L-methionine = N(7)-methylguanosine(46) in tRNA + S-adenosyl-L-homocysteine [RHEA:42708]

Pathway: N(7)-methylguanine-tRNA biosynthesis (trna modification) in Roseovarius tolerans.
